Organism: Bos taurus
EC: 6.1.1.1
Copies in the complex: 2

Function:
Catalyzes the attachment of tyrosine to tRNA(Tyr) in a two-step reaction: tyrosine is first activated by ATP to form Tyr-AMP and then transferred to the acceptor end of tRNA(Tyr).

Reactions catalysed:
Adenosine triphosphate + L-Tyrosine + tRNA(Tyr) => Adenosine monophosphate + Pyrophosphate + L-Tyrosyl-tRNA(Tyr)

Enzyme or complex: Tyrosine--tRNA ligase, cytoplasmic (YARS, UniProt Q9TSJ1)